One subsystem of EMBL GEMs Nereida ignava CECT 5292, a genome-scale metabolic model of Nereida ignava CECT 5292: 6 reactions and 2 genes.
The model file names no subsystems; reactions are grouped by the subsystem or pathway that their identifiers have in BiGG, VMH, KEGG or MetaCyc, so a group may be only a fragment of its pathway.

reaction | equation | compartment | EC | gene rule | PMID
4 hydroxybenzoate NADPHoxygen oxidoreductase  3 hydroxylating | 4-Hydroxybenzoate + H+ + Nicotinamide adenine dinucleotide phosphate - reduced + O2 → H2O + Nicotinamide adenine dinucleotide phosphate + 3,4-Dihydroxybenzoate | cytosol | 1.14.13.33 | - | -
Protocatechuate 3 4 dioxygenase | O2 + 3,4-Dihydroxybenzoate → 2 H+ + Cis,cis-Butadiene-1,2,4-tricarboxylate | cytosol | 1.13.11.3 | - | -
MUCCY kt | H+ + Cis,cis-Butadiene-1,2,4-tricarboxylate → 4-Carboxymuconolactone | cytosol | 5.5.1.2 | - | -
4CMLCL kt | H+ + 4-Carboxymuconolactone → CO2 + 5-Oxo-4,5-dihydrofuran-2-acetate | cytosol | 4.1.1.44 | WP_048599046.1 | -
3-oxoadipate enol-lactone hydrolase | H2O + 5-Oxo-4,5-dihydrofuran-2-acetate → H+ + 3-Oxoadipate | cytosol | 3.1.1.24 | WP_082136684.1 | -
3-oxoadipate CoA-transferase | Succinyl-CoA + 3-Oxoadipate → 3-Oxoadipyl-CoA + Succinate | cytosol | 2.8.3.6 | - | -

Genes: WP_048599046.1, WP_082136684.1

Subsystem: Aromatic Compounds Degradation, B Ketoadipate pathway